Pathway: Mitophagy - animal - Hemiscyllium ocellatum (epaulette shark)
KEGG pathway hoc04137
Organism: Hemiscyllium ocellatum (epaulette shark) (Eukaryotes > Animals > other Vertebrates > Cartilaginous fishes)
Projected from a reference pathway through KEGG orthologs, so not all of it need apply to this organism.
Class: Cellular Processes > Transport and catabolism

Mitochondria act as the energy powerhouse of the cell, and are essential for eukaryotic cells to grow and function normally. However, deleterious byproducts of oxidative phosphorylation process called reactive oxidative species (ROS) lead to mitochondrial dysfunction. If the damage is too excessive to be repaired, such mitochondria are selectively recognized and targeted for degradation by a specific mode of autophagy, termed mitophagy. The loss of the mitochondrial membrane potential can induce mitophagy, involving the kinase PINK1 and the E3 ligase Parkin. PINK1 serves as the sensor for the mitochondrial depolarization and recruits Parkin, followed by ubiquitin-dependent recruitment of mitophagy receptors. There are also several PINK1/Parkin-independent mitophagy pathways, in which a group of LIR-containing receptors are required in response to different stimuli. Mitophagy contributes to the maintenance of a healthy mitochondrial network and the prevention of programmed cell death.

## Interactions and regulation (reference wiring, genes placed by orthology)
  Key: -> activation, -| inhibition, => induced expression, =| repressed expression, --- binding, -+- dissociation, ..> indirect effect, -/- lost interaction, ... state change.
  amfra -> the complex of 132819770 [RP-S27Ae] + mfn2 group (mfn2, rhot1a, rhot2, fkbp8, fkbp16, tomm70, 132821885 [MFN1]) (ubiquitination)
  smurf1/smurf2 -> the complex of 132819770 [RP-S27Ae] + mfn2 group (ubiquitination)
  traf2b/132832429 [TRAF2]/132832533 [TRAF2] -> the complex of 132819770 [RP-S27Ae] + mfn2 group (ubiquitination)
  marchf5/132836847 [MARCH5] -> the complex of 132819770 [RP-S27Ae] + mfn2 group (ubiquitination)
  132824364 [AMBRA1] -> pink1; huwe1
  pink1 -> bcl2l1 (phosphorylation)
  bcl2l1 -| pgam5
  pgam5 -| fundc1 (dephosphorylation)
  fundc1 --- gabarapl2 group (gabarapl2, map1lc3b, 132835142 [GABARAP], 132819280 [MAP1LC], 132822794 [MAP1LC], 132836144 [MAP1LC])
  huwe1 -> the complex of 132819770 [RP-S27Ae] + mfn2 group (ubiquitination)
  the complex of pink1 + 132833886 [TOM40] + tomm70 + tomm20a/132818279 [TOM20] + tomm7 -> siah1; 132834778 [ARIH1]; becn1
  the complex of pink1 + 132833886 [TOM40] + tomm70 + tomm20a/132818279 [TOM20] + tomm7 -> prkn (phosphorylation)
  132834778 [ARIH1] -> the complex of 132819770 [RP-S27Ae] + mfn2 group (ubiquitination)
  siah1 -> the complex of 132819770 [RP-S27Ae] + mfn2 group (ubiquitination)
  prkn -> the complex of 132819770 [RP-S27Ae] + mfn2 group (ubiquitination)
  prkn -| mfn2
  mfn2 --- opa1
  mul2/mul1 -> the complex of 132819770 [RP-S27Ae] + mfn2 group (ubiquitination)
  tbk1 -> sqstm1; optn (phosphorylation)
  sqstm1 --- gabarapl2 group
  optn --- gabarapl2 group
  usp8 -> prkn
  132824853 [USP15] -| mfn2 group
  mfn2 group --- tax1bp1b/132830975 [TAX1BP1]; sqstm1; optn; nbr1a
  tax1bp1b/132830975 [TAX1BP1] --- gabarapl2 group
  nbr1a --- gabarapl2 group
  132827052 [USP30] -| mfn2 group
  csnk2a2b group (csnk2a2b, csnk2b, zgc:86598, 132822998 [CSNK2A]) -| fundc1 (phosphorylation)
  132822974 [SRC] -| fundc1 (phosphorylation)
  ulk1b -> fundc1; bnip3/132824729 [BNIP3]; 132836848 [BNIP3L] (phosphorylation)
  132836848 [BNIP3L] --- gabarapl2 group
  bnip3/132824729 [BNIP3] --- gabarapl2 group
  eif2ak3 -> eif2s1b (phosphorylation)
  eif2s1b -> 132831452 [ATF4]
  132831452 [ATF4] => prkn
  nras group (nras, rras2, 132824459 [HRAS], 132826791 [KRAS], 132831454 [KRAS], 132817024 [MRAS], 132831165 [RRAS2]) -> hif1aa/132836591 [HIF1A] (indirect effect)
  hif1aa/132836591 [HIF1A] => bnip3/132824729 [BNIP3]; 132836848 [BNIP3L]
  mapk10/132823401 [JNK]/132835028 [JNK] -> jun (phosphorylation)
  132822801 [transcription factor E2F1] => bnip3/132824729 [BNIP3]
  bcl2l13 --- gabarapl2 group
  fkbp8/fkbp16 --- gabarapl2 group
  mul2/mul1 --- gabarapl2 group
  132824756 [SAM50] --- gabarapl2 group
  nlrx1 --- gabarapl2 group
  mtx1b/mtx2/mtx3 --- gabarapl2 group
  foxo3b -> cited2
  cited2 =| 132836848 [BNIP3L]
  132835339 [TP53] => 132836848 [BNIP3L]
  rabgef1 -> rab5b group (rab5b, 132815754 [RAB5A], 132805720 [RAB5B], 132830807 [RAB5C])
  the complex of mon1a/132814147 [MON1] + ccz1 -> rab7a/132809071 [RAB7A]/132828153 [RAB7B]
  prkn -> tfe3a/132822374 [MITF]; tfeb (indirect effect)
  fis1 -> tbc1d15/tbc1d17/132828806 [TBC1D15]
  tbc1d15/tbc1d17/132828806 [TBC1D15] -> rab7a/132809071 [RAB7A]/132828153 [RAB7B]

## Genes
  132824459: GTPase HRas [K02833]
  132819770: ubiquitin-ribosomal protein eS31 fusion protein [K02977]
  zgc:86598 (132816180): STKc_CK2_alpha domain-containing protein [K03097; EC 2.7.11.1]
  132822998: casein kinase II subunit alpha [K03097; EC 2.7.11.1]
  csnk2a2b (132824011): casein kinase II subunit alpha' isoform X1 [K03097; EC 2.7.11.1]
  csnk2b (132832981): casein kinase II subunit beta isoform X1 [K03115]
  traf2b (132826005): TNF receptor-associated factor 2 [K03173; EC 2.3.2.27]
  132832429: TNF receptor-associated factor 2-like isoform X1 [K03173; EC 2.3.2.27]
  132832533: TNF receptor-associated factor 2-like [K03173; EC 2.3.2.27]
  eif2s1b (132818139): translation initiation factor 2 subunit 1 [K03237]
  132831452: cyclic AMP-dependent transcription factor ATF-4 [K04374]
  mapk10 (132820108): mitogen-activated protein kinase 10 isoform X1 [K04440; EC 2.7.11.24]
  132823401: mitogen-activated protein kinase 9 isoform X1 [K04440; EC 2.7.11.24]
  132835028: mitogen-activated protein kinase 8 isoform X1 [K04440; EC 2.7.11.24]
  jun (132818750): transcription factor AP-1 [K04448]
  132835339: cellular tumor antigen p53-like [K04451]
  siah1 (132823715): E3 ubiquitin-protein ligase Siah1 [K04506; EC 2.3.2.27]
  prkn (132819480): E3 ubiquitin-protein ligase parkin [K04556; EC 2.3.2.31]
  bcl2l1 (132822688): bcl-2-like protein 1 isoform X1 [K04570]
  smurf1 (132825503): E3 ubiquitin-protein ligase SMURF1 isoform X1 [K04678; EC 2.3.2.26]
  smurf2 (132827920): E3 ubiquitin-protein ligase SMURF2 isoform X1 [K04678; EC 2.3.2.26]
  tbk1 (132824857): serine/threonine-protein kinase TBK1 [K05410; EC 2.7.11.10]
  pink1 (132833739): serine/threonine-protein kinase PINK1, mitochondrial [K05688; EC 2.7.11.1]
  132822974: proto-oncogene tyrosine-protein kinase Src-like [K05704; EC 2.7.10.2]
  mfn2 (132833518): mitofusin-2 [K06030; EC 3.6.5.-]
  132824756: outer membrane protein insertion porin family [K07277]
  132826791: GTPase KRas [K07827]
  132831454: GTPase KRas [K07827]
  nras (132828445): GTPase NRas [K07828]
  rras2 (132824439): ras-related protein R-Ras2 [K07830]
  132831165: Ras-related protein R-Ras2 [K07830]
  132817024: Ras-related protein M-Ras [K07831]
  rhot1a (132827909): mitochondrial Rho GTPase 1 [K07870; EC 3.6.5.-]
  rhot2 (132825400): mitochondrial Rho GTPase 2 [K07871; EC 3.6.5.-]
  132815754: Ras-related protein Rab-5A [K07887]
  132805720: Ras-related protein Rab-5B [K07888]
  rab5b (132817181): Ras-related protein Rab-5B [K07888]
  132830807: Ras-related protein Rab-5C [K07889]
  132809071: Ras-related protein Rab-7A [K07897; EC 3.6.5.2]
  rab7a (132822050): Ras-related protein Rab-7A [K07897; EC 3.6.5.2]
  132828153: Ras-related protein Rab-7B [K07898]
  hif1aa (132818370): hypoxia-inducible factor 1 alpha [K08268]
  132836591: hypoxia-inducible factor 1 alpha [K08268]
  becn1 (132830797): beclin [K08334]
  gabarapl2 (132823672): gamma-aminobutyric acid receptor-associated protein-like 2 [K08341]
  132835142: GABA(A) receptor-associated protein [K08341]
  eif2ak3 (132825534): eukaryotic translation initiation factor 2-alpha kinase 3 isoform X1 [K08860; EC 2.7.11.1]
  foxo3b (132831288): forkhead box protein O3B [K09408]
  tfe3a (132809098): microphthalmia-associated transcription factor [K09455]
  132822374: microphthalmia-associated transcription factor [K09455]
  fkbp8 (132828909): peptidyl-prolyl cis-trans isomerase FKBP8 isoform X1 [K09574; EC 5.2.1.8]
  fkbp16 (132834206): FKBP prolyl isomerase 16 [K09574; EC 5.2.1.8]
  132819280: microtubule-associated protein 1 light chain [K10435]
  132822794: microtubule-associated protein 1 light chain [K10435]
  map1lc3b (132823931): microtubule-associated proteins 1A/1B light chain 3B [K10435]
  132836144: microtubule-associated protein 1 light chain [K10435]
  huwe1 (132809052): E3 ubiquitin-protein ligase HUWE1 isoform X1 [K10592; EC 2.3.2.26]
  amfra (132824013): autocrine motility factor receptor a isoform X1 [K10636; EC 2.3.2.36]
  marchf5 (132826235): E3 ubiquitin-protein ligase MARCH5 [K10660; EC 2.3.2.27]
  132836847: E3 ubiquitin-protein ligase MARCHF5-like [K10660; EC 2.3.2.27]
  132833886: mitochondrial import receptor subunit TOM40 homolog [K11518]
  usp8 (132834356): ubiquitin carboxyl-terminal hydrolase 8 [K11839; EC 3.4.19.12]
  132827052: ubiquitin carboxyl-terminal hydrolase 30-like isoform X1 [K11851; EC 3.4.19.12]
  132834778: E3 ubiquitin-protein ligase ARIH1 [K11968; EC 2.3.2.31]
  nlrx1 (132829639): NLR family member X1 [K12653]
  vcp (132807975): transitional endoplasmic reticulum ATPase [K13525]
  132836026: transitional endoplasmic reticulum ATPase [K13525]
  sqstm1 (132823481): sequestosome 1 [K14381]
  132824729: BCL2/adenovirus E1B 19 kDa protein-interacting protein 3-like [K15464]
  bnip3 (132826245): BCL2/adenovirus E1B 19 kDa protein-interacting protein 3 [K15464]
  132836848: BCL2/adenovirus E1B 19 kDa protein-interacting protein 3-like [K15465]
  bcl2l13 (132824944): Bcl-2-like protein 13 [K15485]
  tfeb (132828289): transcription factor EB isoform X1 [K15590]
  pgam5 (132827279): serine/threonine-protein phosphatase PGAM5, mitochondrial isoform X1 [K15637; EC 3.1.3.16]
  mul2 (132821499): mitochondrial ubiquitin ligase activator of nfkb 1-A [K15688; EC 2.3.2.27]
  mul1 (132833666): mitochondrial ubiquitin ligase activator of NFKB 1 [K15688; EC 2.3.2.27]
  opa1 (132821874): dynamin-like 120 kDa protein, mitochondrial isoform X1 [K17079; EC 3.6.5.5]
  132822801: transcription factor E2F1 [K17454]
  tomm70 (132820828): mitochondrial import receptor subunit TOM70 [K17768]
  tomm20a (132807153): mitochondrial import receptor subunit TOM20 [K17770]
  132818279: mitochondrial import receptor subunit TOM20 [K17770]
  tomm7 (132816007): mitochondrial import receptor subunit TOM7 [K17771]
  mtx1b (132805472): metaxin [K17776]
  mtx2 (132817129): metaxin [K17776]
  mtx3 (132827057): metaxin [K17776]
  atg9b (132815144): autophagy-related protein 9 [K17907]
  atg9a (132817685): autophagy-related protein 9 [K17907]
  fis1 (132835288): mitochondrial fission 1 protein [K17969]
  132824364: activating molecule in BECN1-regulated autophagy protein 1 [K17985]
  fundc1 (132820766): FUN14 domain-containing protein 1 [K17986]
  nbr1a (132830804): next to BRCA1 gene 1 protein [K17987]
  tbc1d17 (132831516): TBC1 domain family member 17 [K19945]
  optn (132826642): optineurin [K19946]
  rabgef1 (132830396): Rab5 GDP/GTP exchange factor [K20131]
  tbc1d15 (132824900): TBC1 domain family member 15 [K20168]
  132828806: TBC1 domain family member 15 [K20168]
  132814147: vacuolar fusion protein MON1 [K20195]
  mon1a (132822258): vacuolar fusion protein MON1 [K20195]
  132824853: ubiquitin carboxyl-terminal hydrolase 15-like isoform X1 [K21343; EC 3.4.19.12]
  tax1bp1b (132815647): Tax1-binding protein 1 [K21347]
  132830975: Tax1-binding protein 1 [K21347]
  132821885: mitofusin 1 [K21356; EC 3.6.5.-]
  ulk1b (132827015): serine/threonine-protein kinase ULK1 isoform X1 [K21357; EC 2.7.11.1]
  cited2 (132819333): Cbp/p300-interacting transactivator 2 [K21361]
  ccz1 (132825170): vacuolar fusion protein CCZ1, animal type [K27045]
